Protein pupylation in Streptomyces alkaliterrae

Class: Protein modification. Proteins placed by automatic annotation (unreviewed entries).

Other members. Genes: pafA (FNX44_005970, A0A5P0YND8)
